Pathway: Carbon fixation in photosynthetic organisms - Halomonas chromatireducens
KEGG pathway hco00710
Organism: Halomonas chromatireducens (Prokaryotes > Bacteria > other Gammaproteobacteria > Halomonas)
The steps and any description are KEGG's general ones. This genome's genes are matched to them by orthology.
Class: Metabolism > Energy metabolism

## CAM (Crassulacean acid metabolism), dark (module M00168, complete in this genome)
(1) Phosphoenolpyruvate + CO2 => Oxaloacetate. Orthophosphate + Oxaloacetate <=> H2O + Phosphoenolpyruvate + CO2 (R00345, EC 4.1.1.31). Catalysed by phosphoenolpyruvate carboxylase: ppc (LOKO_02073).
(2) Oxaloacetate => (S)-Malate. (S)-Malate + NAD+ <=> Oxaloacetate + NADH + H+ (R00342, EC 1.1.1.37). Catalysed by malate dehydrogenase: mdh_1 (LOKO_00699).

## Reductive pentose phosphate cycle (Calvin cycle) (module M00165, partly present)
(1) CO2 + D-Ribulose 1,5-bisphosphate => 3-Phospho-D-glycerate. Reaction R00024. No gene is listed for this step.
(2) 3-Phospho-D-glycerate => 3-Phospho-D-glyceroyl phosphate. ATP + 3-Phospho-D-glycerate <=> ADP + 3-Phospho-D-glyceroyl phosphate (R01512, EC 2.7.2.3). Catalysed by phosphoglycerate kinase: pgk (LOKO_00037).
(3) 3-Phospho-D-glyceroyl phosphate => D-Glyceraldehyde 3-phosphate. D-Glyceraldehyde 3-phosphate + Orthophosphate + NAD+ <=> 3-Phospho-D-glyceroyl phosphate + NADH + H+ (R01061, EC 1.2.1.12). Catalysed by glyceraldehyde 3-phosphate dehydrogenase (phosphorylating): gap (LOKO_00930), gap2 (LOKO_03469).
(4) D-Glyceraldehyde 3-phosphate <=> Glycerone phosphate (R01015, EC 5.3.1.1). Catalysed by triosephosphate isomerase (TIM): tpiA (LOKO_03424).
(5) D-Glyceraldehyde 3-phosphate + Glycerone phosphate => D-Fructose 1,6-bisphosphate. D-Fructose 1,6-bisphosphate <=> Glycerone phosphate + D-Glyceraldehyde 3-phosphate (R01068, EC 4.1.2.13). Catalysed by fructose-bisphosphate aldolase, class II: fda (LOKO_00036); fructose-bisphosphate aldolase, class I: fbaB (LOKO_00043).
(6) D-Fructose 1,6-bisphosphate => D-Fructose 6-phosphate. Reaction R00762. No gene is listed for this step.
(7) D-Fructose 6-phosphate + D-Glyceraldehyde 3-phosphate <=> D-Erythrose 4-phosphate + D-Xylulose 5-phosphate (R01067, EC 2.2.1.1). Catalysed by transketolase: tktA (LOKO_00044).
(8) D-Erythrose 4-phosphate + Glycerone phosphate => Sedoheptulose 1,7-bisphosphate. Sedoheptulose 1,7-bisphosphate <=> Glycerone phosphate + D-Erythrose 4-phosphate (R01829, EC 4.1.2.13). Catalysed by fructose-bisphosphate aldolase, class II: fda; fructose-bisphosphate aldolase, class I: fbaB.
(9) From the product of step 7: D-Erythrose 4-phosphate + D-Fructose 6-phosphate => Sedoheptulose 7-phosphate + D-Glyceraldehyde 3-phosphate. Sedoheptulose 7-phosphate + D-Glyceraldehyde 3-phosphate <=> D-Erythrose 4-phosphate + D-Fructose 6-phosphate (R08575, EC 2.2.1.2). Catalysed by transaldolase: talB (LOKO_02593).
(10) From the product of step 8: Sedoheptulose 1,7-bisphosphate => Sedoheptulose 7-phosphate. Reaction R01845. No gene is listed for this step.
(11) Sedoheptulose 7-phosphate + D-Glyceraldehyde 3-phosphate <=> D-Ribose 5-phosphate + D-Xylulose 5-phosphate (R01641, EC 2.2.1.1). Catalysed by transketolase: tktA.
(12) D-Ribose 5-phosphate <=> D-Ribulose 5-phosphate (R01056, EC 5.3.1.6). Catalysed by ribose 5-phosphate isomerase A: rpiA (LOKO_01069).
(13) From the product of step 11: D-Xylulose 5-phosphate => D-Ribulose 5-phosphate. D-Ribulose 5-phosphate <=> D-Xylulose 5-phosphate (R01529, EC 5.1.3.1). Catalysed by ribulose-phosphate 3-epimerase: rpe (LOKO_00896).
(14) D-Ribulose 5-phosphate => D-Ribulose 1,5-bisphosphate. ATP + D-Ribulose 5-phosphate <=> ADP + D-Ribulose 1,5-bisphosphate (R01523, EC 2.7.1.19). Catalysed by phosphoribulokinase: cfxP (LOKO_02199).

## Further reactions
Oxaloacetate => Phosphoenolpyruvate. ATP + Oxaloacetate <=> ADP + Phosphoenolpyruvate + CO2 (R00341, EC 4.1.1.49). Catalysed by phosphoenolpyruvate carboxykinase (ATP): pckA (LOKO_00759).
(S)-Malate <=> Pyruvate + CO2. (S)-Malate + NADP+ <=> Pyruvate + CO2 + NADPH + H+ (R00216, EC 1.1.1.40). Catalysed by malate dehydrogenase (oxaloacetate-decarboxylating)(NADP+): maeB_1 (LOKO_01554), maeB_2 (LOKO_02937).

## Modules complete in this genome
CAM (Crassulacean acid metabolism), dark (M00168)
